TP53 Regulates Transcription of Caspase Activators and Caspases

Organism: Caenorhabditis elegans
Source: Reactome R-CEL-6803207

Inferred computationally, by protein orthology, from the curated human pathway; names of forms and residue numbers follow that pathway's proteins.

References, PMID: 10973264, 11278253, 11559530, 12089322, 17284521, 14688482, 15580302

Part of: TP53 Regulates Transcription of Cell Death Genes

Steps:

Reaction 1: PIDD1 translocates to the cytosol
Equation: phospho-phlp-2 [nucleoplasm] -> phospho-phlp-2 [cytosol]
Where:
  phospho-phlp-2: with O-phospho-L-threonine at 788
References, PMID: 22854598

Participating genes (1): phlp-2